Pathway: Sulfur metabolism - Ahaetulla prasina (Asian vine snake)
KEGG pathway apri00920
Organism: Ahaetulla prasina (Asian vine snake) (Eukaryotes > Animals > Reptiles > Squamata)
Projected from a reference pathway through KEGG orthologs, so not all of it need apply to this organism.
Class: Metabolism > Energy metabolism

Reactions
* Sulfate <=> Adenylyl sulfate. ATP + Sulfate <=> Diphosphate + Adenylyl sulfate (R00529, EC 2.7.7.4). Catalysed by 3'-phosphoadenosine 5'-phosphosulfate synthase: PAPSS2 (131200841), PAPSS1 (131203573).
* Adenylyl sulfate => 3'-Phosphoadenylyl sulfate. ATP + Adenylyl sulfate <=> ADP + 3'-Phosphoadenylyl sulfate (R00509, EC 2.7.1.25). Catalysed by 3'-phosphoadenosine 5'-phosphosulfate synthase: PAPSS2, PAPSS1.
* 3'-Phosphoadenylyl sulfate => Adenylyl sulfate. 3'-Phosphoadenylyl sulfate + H2O <=> Adenylyl sulfate + Orthophosphate (R00508, EC 3.1.3.7). Catalysed by 3'(2'), 5'-bisphosphate nucleotidase: BPNT1 (131189318); Golgi-resident PAP phosphatase: BPNT2 (131198942).
* Sulfite => Sulfate. Sulfite + Oxygen + H2O <=> Sulfate + Hydrogen peroxide (R00533, EC 1.8.3.1). Catalysed by sulfite oxidase: SUOX (131189724).
* Hydrogen sulfide => S-Sulfanylglutathione. Hydrogen sulfide + Glutathione + Quinone <=> S-Sulfanylglutathione + Hydroquinone (R11929, EC 1.8.5.8). Catalysed by eukaryotic sulfide quinone oxidoreductase: SQOR (131184801).
* S-Sulfanylglutathione => Sulfite. S-Sulfanylglutathione + Oxygen + H2O <=> Glutathione + Sulfite (R08678, EC 1.13.11.18). Catalysed by sulfur dioxygenase: ETHE1 (131204127).
* Methanethiol => Hydrogen sulfide. Methanethiol + Oxygen + H2O <=> Hydrogen sulfide + Formaldehyde + Hydrogen peroxide (R01851, EC 1.8.3.4). Catalysed by methanethiol oxidase: 131186594, 131186595, 131186608, 131186609, 131186633, 131186780, 131186781, 131186783.
* Thiosulfate => Sulfite. Thiosulfate + Cyanide ion <=> Sulfite + Thiocyanate (R01931, EC 2.8.1.1). Catalysed by thiosulfate/3-mercaptopyruvate sulfurtransferase: MPST (131201627), TST (131201628).
